Arachidonic acid metabolism - Shewanella avicenniae
KEGG pathway savi00590
Organism: Shewanella avicenniae (Prokaryotes > Bacteria > other Gammaproteobacteria > Shewanella)
Derived from the reference map by orthology, which does not show that the pathway is active here.
Only part of this genome's gene assignments is listed here.
Class: Metabolism > Lipid metabolism

## Reactions
Phosphatidylcholine <=> Arachidonate. Phosphatidylcholine + H2O <=> 1-Acyl-sn-glycero-3-phosphocholine + Arachidonate (R01317, EC 3.1.1.4). Catalysed by phospholipase A1/A2: JYB87_03800.
